Organism: Hansenula anomala. Proteins placed by automatic annotation (unreviewed entries).

Other members. Genes: WICANDRAFT_22518 (A0A1E3P0C8)

Pathway: protein lipoylation via exogenous pathway (protein modification) in Hansenula anomala.
